Organism: Clostridium kluyveri DSM 555. Proteins placed by automatic annotation (unreviewed entries).

Sub-pathway: 2-hydroxy-3-oxobutyl phosphate from D-ribulose 5-phosphate
Step 1 of 1: 3,4-dihydroxy-2-butanone-4-phosphate synthase (EC 4.1.99.12); GTP cyclohydrolase II (EC 3.5.4.25). Genes: ribAB (CKL_2167, A5MZ83)
  D-ribulose 5-phosphate = (2S)-2-hydroxy-3-oxobutyl phosphate + formate + H(+) [RHEA:18457]
  GTP + 4 H2O = 2,5-diamino-6-hydroxy-4-(5-phosphoribosylamino)-pyrimidine + formate + 2 phosphate + 3 H(+) [RHEA:23704]

Sub-pathway: 5-amino-6-(D-ribitylamino)uracil from GTP
Step 2 of 4: diaminohydroxyphosphoribosylaminopyrimidine deaminase (EC 3.5.4.26); 5-amino-6-(5-phosphoribosylamino)uracil reductase (EC 1.1.1.193). Genes: ribD (CKL_2169, A5MZ85)
  2,5-diamino-6-hydroxy-4-(5-phosphoribosylamino)-pyrimidine + H2O + H(+) = 5-amino-6-(5-phospho-D-ribosylamino)uracil + NH4(+) [RHEA:21868]
  5-amino-6-(5-phospho-D-ribitylamino)uracil + NADP(+) = 5-amino-6-(5-phospho-D-ribosylamino)uracil + NADPH + H(+) [RHEA:17845]

Pathway: riboflavin biosynthesis (cofactor biosynthesis) in Clostridium kluyveri DSM 555.
